One subsystem of EMBL GEMs Paenibacillus apiarius NRRL B 23460, a genome-scale metabolic model of Paenibacillus apiarius NRRL B 23460: 4 reactions and 8 genes.
The model file names no subsystems; reactions are grouped by the subsystem or pathway that their identifiers have in BiGG, VMH, KEGG or MetaCyc, so a group may be only a fragment of its pathway.

- ATP + L-Glutamate + Ammonium → ADP + L-Glutamine + H+ + Phosphate in the cytosol. Glutamine synthetase (EC 6.3.1.2), encoded by WP_087433456.1 or WP_087434032.1 or glnA [WP_087435499_1].
- L-Glutamine + H2O → L-Glutamate + Ammonium in the cytosol. Glutaminase (EC 6.3.5.5), encoded by glsA [WP_087432947_1].
- L-Glutamate + H2O + NAD+ → 2-Oxoglutarate + H+ + NADH + Ammonium in the cytosol. Glutamate dehydrogenase  NAD (EC 1.4.1.4), encoded by WP_087432318.1 or WP_087433103.1.
- 2-Oxoglutarate + L-Glutamine + H+ + NADPH → 2 L-Glutamate + NADP+ in the cytosol. Glutamate synthase (NADPH) (EC 1.4.1.13), encoded by WP_087435557.1 and WP_087435817.1.

Genes: WP_087433456.1, WP_087434032.1, glnA, WP_087432318.1, WP_087433103.1, glsA, WP_087435557.1, WP_087435817.1

Subsystem: Glutamate metabolism